One subsystem of Chlorella Ohadii GEM (fayazsoleymani/c_ohadii_GEM), a genome-scale metabolic model of Chlorella ohadii: 10 reactions and 7 genes.

- Charged-ARG-tRNAs + Proteins-With-N-Terminal-Asp → ARG-tRNAs + L-arginyl-L-aspartyl-Peptides + H+ in the cytoplasm. arginyl-tRNA--protein transferase (EC 2.3.2.8), encoded by KAI7844474.1.
- Charged-ARG-tRNAs + N-terminal-L-cysteine-sulfonate → ARG-tRNAs + L-arginyl-3-sulfo-L-alaninyl-Peptides + H+ in the cytoplasm. arginyl-tRNA--protein transferase (EC 2.3.2.8), encoded by KAI7844474.1.
- L-methionyl-L-cysteinyl-Protein + H2O → N-terminal-L-cysteine + L-methionine in the cytoplasm. methionine aminopeptidase (EC 3.4.11.18), encoded by KAI7837907.1 or KAI7839261.1 or KAI7844286.1.
- acetyl-CoA + L-methionyl-L-asparaginyl-Protein → CoA + N-Ac-L-methionyl-L-asparaginyl-Protein + H+ in the cytoplasm. N-terminal methionine Nalpha-acetyltransferase (EC 2.3.1.254), encoded by KAI7837691.1.
- N-Ac-L-methionyl-L-asparaginyl-Protein + H2O → N-acetyl-L-methionine + N-terminal-asparagine in the cytoplasm. Nalpha-acetyl-L-methionine-peptidase (EC 3.4.19.1), encoded by KAI7837068.1.
- Charged-ARG-tRNAs + N-terminal-L-cysteine-sulfinate → ARG-tRNAs + L-arginyl-3-sulfino-L-alaninyl-Peptides + H+ in the cytoplasm. arginyl-tRNA--protein transferase (EC 2.3.2.8), encoded by KAI7844474.1.
- acetyl-CoA + L-methionyl-L-glutaminyl-Protein → CoA + N-Ac-L-methionyl-L-glutaminyl-Protein + H+ in the cytoplasm. N-terminal methionine Nalpha-acetyltransferase (EC 2.3.1.254), encoded by KAI7837691.1.
- N-Ac-L-methionyl-L-glutaminyl-Protein + H2O → N-acetyl-L-methionine + L-Glutaminyl-Peptides in the cytoplasm. Nalpha-acetyl-L-methionine-peptidase (EC 3.4.19.1), encoded by KAI7837068.1.
- L-Glutaminyl-Peptides + H2O → ammonium + L-Glutamyl-Peptides in the cytoplasm. protein N-terminal glutamine amidohydrolase (EC 3.5.1.122), encoded by KAI7844329.1.
- Charged-ARG-tRNAs + L-Glutamyl-Peptides → ARG-tRNAs + L-arginyl-L-Glutamyl-Peptides + H+ in the cytoplasm. arginyl-tRNA--protein transferase (EC 2.3.2.8), encoded by KAI7844474.1.

Genes: KAI7844474.1, KAI7837907.1, KAI7839261.1, KAI7844286.1, KAI7837691.1, KAI7844329.1, KAI7837068.1

Subsystem: Arg/N-end rule pathway (eukaryotic)